Organism: Hemiprocne comata. Proteins placed by automatic annotation (unreviewed entries).

Sub-pathway: succinyl-CoA from propanoyl-CoA
Step 1 of 3: propionyl-CoA carboxylase (EC 6.4.1.3). Genes: Pcca (HEMCOM_R13786, A0A7K9D3I6)
  propanoyl-CoA + hydrogencarbonate + ATP = (S)-methylmalonyl-CoA + ADP + phosphate + H(+) [RHEA:23720]
  butanoyl-CoA + hydrogencarbonate + ATP = (2S)-ethylmalonyl-CoA + ADP + phosphate + H(+) [RHEA:59520]

Pathway: propanoyl-CoA degradation (metabolic intermediate metabolism) in Hemiprocne comata.
